Glycerophospholipid metabolism in Henningerozyma blattae (part 7 of 7)
Subsystem of ecModel_batch (Yeast-Species-GEMs, ec_Tetrapisispora_blattae_GEM), a genome-scale metabolic model of Henningerozyma blattae. It holds 810 reactions and 39 genes.

- monolysocardiolipin (1-16:0, 2-18:1, 4-18:1) + phosphatidylcholine (1-18:0, 2-18:1) -> 1-acylglycerophosphocholine (18:0) + cardiolipin (1-16:0, 2-18:1, 3-18:1, 4-18:1) in the mitochondrial membrane. MLCL (1-16:0, 2-18:1, 4-18:1):PC (1-18:0, 2-18:1) acyltransferase, mitochondrial membrane (EC 2.3.1.23), encoded by TAZ1 [I2H1E2_TETBL].
- 1-acylglycerophosphocholine (18:0) + cardiolipin (1-18:0, 2-16:1, 3-18:1, 4-18:1) -> monolysocardiolipin (1-18:0, 2-16:1, 4-18:1) + phosphatidylcholine (1-18:0, 2-18:1) in the mitochondrial membrane. MLCL (1-18:0, 2-16:1, 4-18:1):PC (1-18:0, 2-18:1) acyltransferase, mitochondrial membrane (reversible) (EC 2.3.1.23), encoded by TAZ1 [I2H1E2_TETBL].
- monolysocardiolipin (1-16:1, 2-18:1, 4-18:1) + phosphatidylcholine (1-18:0, 2-18:1) -> 1-acylglycerophosphocholine (18:0) + cardiolipin (1-16:1, 2-18:1, 3-18:1, 4-18:1) in the mitochondrial membrane. MLCL (1-16:1, 2-18:1, 4-18:1):PC (1-18:0, 2-18:1) acyltransferase, mitochondrial membrane (EC 2.3.1.23), encoded by TAZ1 [I2H1E2_TETBL].
- 1-acylglycerophosphocholine (18:0) + cardiolipin (1-18:1, 2-16:1, 3-18:1, 4-18:1) -> monolysocardiolipin (1-18:1, 2-16:1, 4-18:1) + phosphatidylcholine (1-18:0, 2-18:1) in the mitochondrial membrane. MLCL (1-18:1, 2-16:1, 4-18:1):PC (1-18:0, 2-18:1) acyltransferase, mitochondrial membrane (reversible) (EC 2.3.1.23), encoded by TAZ1 [I2H1E2_TETBL].
- monolysocardiolipin (1-18:1, 2-16:1, 4-18:1) + phosphatidylcholine (1-18:1, 2-18:1) -> 1-acylglycerophosphocholine (18:1) + cardiolipin (1-18:1, 2-16:1, 3-18:1, 4-18:1) in the mitochondrial membrane. MLCL (1-18:1, 2-16:1, 4-18:1):PC (1-18:1, 2-18:1) acyltransferase, mitochondrial membrane (EC 2.3.1.23), encoded by TAZ1 [I2H1E2_TETBL].
- cardiolipin (1-16:0, 2-18:1, 3-16:1, 4-18:1) + 1-acylglycerophosphocholine (18:1) -> monolysocardiolipin (1-16:0, 2-18:1, 4-18:1) + phosphatidylcholine (1-18:1, 2-16:1) in the mitochondrial membrane. MLCL (1-16:0, 2-18:1, 4-18:1):PC (1-18:1, 2-16:1) acyltransferase, mitochondrial membrane (reversible) (EC 2.3.1.23), encoded by TAZ1 [I2H1E2_TETBL].
- monolysocardiolipin (1-16:0, 2-18:1, 4-18:1) + phosphatidylcholine (1-16:0, 2-16:1) -> cardiolipin (1-16:0, 2-18:1, 3-16:1, 4-18:1) + 1-acylglycerophosphocholine (16:0) in the mitochondrial membrane. MLCL (1-16:0, 2-18:1, 4-18:1):PC (1-16:0, 2-16:1) acyltransferase, mitochondrial membrane (EC 2.3.1.23), encoded by TAZ1 [I2H1E2_TETBL].
- H2O + cardiolipin (1-16:0, 2-18:1, 3-16:1, 4-18:1) -> H+ + palmitate + monolysocardiolipin (2-18:1, 3-16:1, 4-18:1) in the mitochondrial membrane. CL (1-16:0, 2-18:1, 3-16:1, 4-18:1) phospholipase (1-position), mitochondrial membrane (EC 3.5.1.-), encoded by CLD1 [I2H681_TETBL].
- cardiolipin (1-16:0, 2-18:1, 3-16:1, 4-18:1) + 1-acylglycerophosphocholine (16:0) -> monolysocardiolipin (1-16:0, 2-18:1, 4-18:1) + phosphatidylcholine (1-16:0, 2-16:1) in the mitochondrial membrane. MLCL (1-16:0, 2-18:1, 4-18:1):PC (1-16:0, 2-16:1) acyltransferase, mitochondrial membrane (reversible) (EC 2.3.1.23), encoded by TAZ1 [I2H1E2_TETBL].
- monolysocardiolipin (1-16:0, 2-18:1, 4-18:1) + phosphatidylcholine (1-16:1, 2-16:1) -> cardiolipin (1-16:0, 2-18:1, 3-16:1, 4-18:1) + 1-acylglycerophosphocholine (16:1) in the mitochondrial membrane. MLCL (1-16:0, 2-18:1, 4-18:1):PC (1-16:1, 2-16:1) acyltransferase, mitochondrial membrane (EC 2.3.1.23), encoded by TAZ1 [I2H1E2_TETBL].
- cardiolipin (1-16:0, 2-18:1, 3-16:1, 4-18:1) + 1-acylglycerophosphocholine (16:1) -> monolysocardiolipin (1-16:0, 2-18:1, 4-18:1) + phosphatidylcholine (1-16:1, 2-16:1) in the mitochondrial membrane. MLCL (1-16:0, 2-18:1, 4-18:1):PC (1-16:1, 2-16:1) acyltransferase, mitochondrial membrane (reversible) (EC 2.3.1.23), encoded by TAZ1 [I2H1E2_TETBL].
- monolysocardiolipin (1-16:0, 2-18:1, 4-18:1) + phosphatidylcholine (1-18:0, 2-16:1) -> cardiolipin (1-16:0, 2-18:1, 3-16:1, 4-18:1) + 1-acylglycerophosphocholine (18:0) in the mitochondrial membrane. MLCL (1-16:0, 2-18:1, 4-18:1):PC (1-18:0, 2-16:1) acyltransferase, mitochondrial membrane (EC 2.3.1.23), encoded by TAZ1 [I2H1E2_TETBL].
- cardiolipin (1-16:0, 2-18:1, 3-16:1, 4-18:1) + 1-acylglycerophosphocholine (18:0) -> monolysocardiolipin (1-16:0, 2-18:1, 4-18:1) + phosphatidylcholine (1-18:0, 2-16:1) in the mitochondrial membrane. MLCL (1-16:0, 2-18:1, 4-18:1):PC (1-18:0, 2-16:1) acyltransferase, mitochondrial membrane (reversible) (EC 2.3.1.23), encoded by TAZ1 [I2H1E2_TETBL].
- monolysocardiolipin (1-16:0, 2-18:1, 4-18:1) + phosphatidylcholine (1-18:1, 2-16:1) -> cardiolipin (1-16:0, 2-18:1, 3-16:1, 4-18:1) + 1-acylglycerophosphocholine (18:1) in the mitochondrial membrane. MLCL (1-16:0, 2-18:1, 4-18:1):PC (1-18:1, 2-16:1) acyltransferase, mitochondrial membrane (EC 2.3.1.23), encoded by TAZ1 [I2H1E2_TETBL].
- 1-acylglycerophosphocholine (18:1) + cardiolipin (1-16:0, 2-18:1, 3-18:1, 4-18:1) -> monolysocardiolipin (1-16:0, 2-18:1, 4-18:1) + phosphatidylcholine (1-18:1, 2-18:1) in the mitochondrial membrane. MLCL (1-16:0, 2-18:1, 4-18:1):PC (1-18:1, 2-18:1) acyltransferase, mitochondrial membrane (reversible) (EC 2.3.1.23), encoded by TAZ1 [I2H1E2_TETBL].
- monolysocardiolipin (1-16:0, 2-18:1, 4-18:1) + phosphatidylcholine (1-16:0, 2-18:1) -> 1-acylglycerophosphocholine (16:0) + cardiolipin (1-16:0, 2-18:1, 3-18:1, 4-18:1) in the mitochondrial membrane. MLCL (1-16:0, 2-18:1, 4-18:1):PC (1-16:0, 2-18:1) acyltransferase, mitochondrial membrane (EC 2.3.1.23), encoded by TAZ1 [I2H1E2_TETBL].
- 1-acylglycerophosphocholine (16:0) + cardiolipin (1-18:0, 2-16:1, 3-18:1, 4-18:1) -> monolysocardiolipin (1-18:0, 2-16:1, 4-18:1) + phosphatidylcholine (1-16:0, 2-18:1) in the mitochondrial membrane. MLCL (1-18:0, 2-16:1, 4-18:1):PC (1-16:0, 2-18:1) acyltransferase, mitochondrial membrane (reversible) (EC 2.3.1.23), encoded by TAZ1 [I2H1E2_TETBL].
- 1-acylglycerophosphocholine (16:0) + cardiolipin (1-18:1, 2-16:1, 3-18:1, 4-18:1) -> monolysocardiolipin (1-18:1, 2-16:1, 4-18:1) + phosphatidylcholine (1-16:0, 2-18:1) in the mitochondrial membrane. MLCL (1-18:1, 2-16:1, 4-18:1):PC (1-16:0, 2-18:1) acyltransferase, mitochondrial membrane (reversible) (EC 2.3.1.23), encoded by TAZ1 [I2H1E2_TETBL].
- 1-acylglycerophosphocholine (16:0) + cardiolipin (1-16:0, 2-18:1, 3-18:1, 4-18:1) -> monolysocardiolipin (1-16:0, 2-18:1, 4-18:1) + phosphatidylcholine (1-16:0, 2-18:1) in the mitochondrial membrane. MLCL (1-16:0, 2-18:1, 4-18:1):PC (1-16:0, 2-18:1) acyltransferase, mitochondrial membrane (reversible) (EC 2.3.1.23), encoded by TAZ1 [I2H1E2_TETBL].
- monolysocardiolipin (1-16:0, 2-18:1, 4-18:1) + phosphatidylcholine (1-16:1, 2-18:1) -> 1-acylglycerophosphocholine (16:1) + cardiolipin (1-16:0, 2-18:1, 3-18:1, 4-18:1) in the mitochondrial membrane. MLCL (1-16:0, 2-18:1, 4-18:1):PC (1-16:1, 2-18:1) acyltransferase, mitochondrial membrane (EC 2.3.1.23), encoded by TAZ1 [I2H1E2_TETBL].
- 1-acylglycerophosphocholine (16:1) + cardiolipin (1-18:0, 2-16:1, 3-18:1, 4-18:1) -> monolysocardiolipin (1-18:0, 2-16:1, 4-18:1) + phosphatidylcholine (1-16:1, 2-18:1) in the mitochondrial membrane. MLCL (1-18:0, 2-16:1, 4-18:1):PC (1-16:1, 2-18:1) acyltransferase, mitochondrial membrane (reversible) (EC 2.3.1.23), encoded by TAZ1 [I2H1E2_TETBL].
- monolysocardiolipin (1-16:1, 2-18:1, 4-18:1) + phosphatidylcholine (1-16:1, 2-18:1) -> 1-acylglycerophosphocholine (16:1) + cardiolipin (1-16:1, 2-18:1, 3-18:1, 4-18:1) in the mitochondrial membrane. MLCL (1-16:1, 2-18:1, 4-18:1):PC (1-16:1, 2-18:1) acyltransferase, mitochondrial membrane (EC 2.3.1.23), encoded by TAZ1 [I2H1E2_TETBL].
- 1-acylglycerophosphocholine (16:1) + cardiolipin (1-18:1, 2-16:1, 3-18:1, 4-18:1) -> monolysocardiolipin (1-18:1, 2-16:1, 4-18:1) + phosphatidylcholine (1-16:1, 2-18:1) in the mitochondrial membrane. MLCL (1-18:1, 2-16:1, 4-18:1):PC (1-16:1, 2-18:1) acyltransferase, mitochondrial membrane (reversible) (EC 2.3.1.23), encoded by TAZ1 [I2H1E2_TETBL].
- 1-acylglycerophosphocholine (16:1) + cardiolipin (1-16:0, 2-18:1, 3-18:1, 4-18:1) -> monolysocardiolipin (1-16:0, 2-18:1, 4-18:1) + phosphatidylcholine (1-16:1, 2-18:1) in the mitochondrial membrane. MLCL (1-16:0, 2-18:1, 4-18:1):PC (1-16:1, 2-18:1) acyltransferase, mitochondrial membrane (reversible) (EC 2.3.1.23), encoded by TAZ1 [I2H1E2_TETBL].
- monolysocardiolipin (1-16:0, 2-18:1, 4-18:1) + phosphatidylcholine (1-18:1, 2-18:1) -> 1-acylglycerophosphocholine (18:1) + cardiolipin (1-16:0, 2-18:1, 3-18:1, 4-18:1) in the mitochondrial membrane. MLCL (1-16:0, 2-18:1, 4-18:1):PC (1-18:1, 2-18:1) acyltransferase, mitochondrial membrane (EC 2.3.1.23), encoded by TAZ1 [I2H1E2_TETBL].
- 1-acylglycerophosphocholine (18:1) + cardiolipin (1-16:1, 2-18:1, 3-18:1, 4-18:1) -> monolysocardiolipin (1-16:1, 2-18:1, 4-18:1) + phosphatidylcholine (1-18:1, 2-18:1) in the mitochondrial membrane. MLCL (1-16:1, 2-18:1, 4-18:1):PC (1-18:1, 2-18:1) acyltransferase, mitochondrial membrane (reversible) (EC 2.3.1.23), encoded by TAZ1 [I2H1E2_TETBL].
- monolysocardiolipin (1-16:1, 2-18:1, 4-18:1) + phosphatidylcholine (1-18:1, 2-18:1) -> 1-acylglycerophosphocholine (18:1) + cardiolipin (1-16:1, 2-18:1, 3-18:1, 4-18:1) in the mitochondrial membrane. MLCL (1-16:1, 2-18:1, 4-18:1):PC (1-18:1, 2-18:1) acyltransferase, mitochondrial membrane (EC 2.3.1.23), encoded by TAZ1 [I2H1E2_TETBL].
- 1-acylglycerophosphocholine (16:0) + cardiolipin (1-16:1, 2-18:1, 3-18:1, 4-18:1) -> monolysocardiolipin (1-16:1, 2-18:1, 4-18:1) + phosphatidylcholine (1-16:0, 2-18:1) in the mitochondrial membrane. MLCL (1-16:1, 2-18:1, 4-18:1):PC (1-16:0, 2-18:1) acyltransferase, mitochondrial membrane (reversible) (EC 2.3.1.23), encoded by TAZ1 [I2H1E2_TETBL].
- 1-acylglycerophosphocholine (16:1) + cardiolipin (1-16:1, 2-18:1, 3-18:1, 4-18:1) -> monolysocardiolipin (1-16:1, 2-18:1, 4-18:1) + phosphatidylcholine (1-16:1, 2-18:1) in the mitochondrial membrane. MLCL (1-16:1, 2-18:1, 4-18:1):PC (1-16:1, 2-18:1) acyltransferase, mitochondrial membrane (reversible) (EC 2.3.1.23), encoded by TAZ1 [I2H1E2_TETBL].
- 1-acylglycerophosphocholine (18:0) + cardiolipin (1-16:1, 2-18:1, 3-18:1, 4-18:1) -> monolysocardiolipin (1-16:1, 2-18:1, 4-18:1) + phosphatidylcholine (1-18:0, 2-18:1) in the mitochondrial membrane. MLCL (1-16:1, 2-18:1, 4-18:1):PC (1-18:0, 2-18:1) acyltransferase, mitochondrial membrane (reversible) (EC 2.3.1.23), encoded by TAZ1 [I2H1E2_TETBL].
- 1-acylglycerophosphocholine (18:0) + cardiolipin (1-16:0, 2-18:1, 3-18:1, 4-18:1) -> monolysocardiolipin (1-16:0, 2-18:1, 4-18:1) + phosphatidylcholine (1-18:0, 2-18:1) in the mitochondrial membrane. MLCL (1-16:0, 2-18:1, 4-18:1):PC (1-18:0, 2-18:1) acyltransferase, mitochondrial membrane (reversible) (EC 2.3.1.23), encoded by TAZ1 [I2H1E2_TETBL].
- H2O + cardiolipin (1-16:0, 2-16:1, 3-16:0, 4-16:1) -> H+ + palmitate + monolysocardiolipin (1-16:0, 2-16:1, 4-16:1) in the mitochondrial membrane. CL (1-16:0, 2-16:1, 3-16:0, 4-16:1) phospholipase (3-position), mitochondrial membrane (EC 3.5.1.-), encoded by CLD1 [I2H681_TETBL].
- CDP-diacylglycerol (1-16:1, 2-16:1) + phosphatidylglycerol (1-16:0, 2-16:1) -> H+ + CMP + cardiolipin (1-16:1, 2-16:1, 3-16:0, 4-16:1) in the mitochondrial membrane. CL synthase (1-16:1, 2-16:1, 3-16:0, 4-16:1), mitochondrial membrane (EC 2.7.8.41), encoded by CRD1 [I2H4F1_TETBL].
- CDP-diacylglycerol (1-18:0, 2-16:1) + phosphatidylglycerol (1-16:0, 2-16:1) -> H+ + CMP + cardiolipin (1-18:0, 2-16:1, 3-16:0, 4-16:1) in the mitochondrial membrane. CL synthase (1-18:0, 2-16:1, 3-16:0, 4-16:1), mitochondrial membrane (EC 2.7.8.41), encoded by CRD1 [I2H4F1_TETBL].
- H2O + cardiolipin (1-18:0, 2-16:1, 3-16:0, 4-16:1) -> H+ + monolysocardiolipin (2-16:1, 3-16:0, 4-16:1) + stearate in the mitochondrial membrane. CL (1-18:0, 2-16:1, 3-16:0, 4-16:1) phospholipase (1-position), mitochondrial membrane (EC 3.5.1.-), encoded by CLD1 [I2H681_TETBL].
- H2O + cardiolipin (1-18:0, 2-16:1, 3-16:0, 4-16:1) -> H+ + palmitate + monolysocardiolipin (1-18:0, 2-16:1, 4-16:1) in the mitochondrial membrane. CL (1-18:0, 2-16:1, 3-16:0, 4-16:1) phospholipase (3-position), mitochondrial membrane (EC 3.5.1.-), encoded by CLD1 [I2H681_TETBL].
- CDP-diacylglycerol (1-18:1, 2-16:1) + phosphatidylglycerol (1-16:0, 2-16:1) -> H+ + CMP + cardiolipin (1-18:1, 2-16:1, 3-16:0, 4-16:1) in the mitochondrial membrane. CL synthase (1-18:1, 2-16:1, 3-16:0, 4-16:1), mitochondrial membrane (EC 2.7.8.41), encoded by CRD1 [I2H4F1_TETBL].
- CDP-diacylglycerol (1-16:0, 2-18:1) + phosphatidylglycerol (1-16:0, 2-16:1) -> H+ + CMP + cardiolipin (1-16:0, 2-18:1, 3-16:0, 4-16:1) in the mitochondrial membrane. CL synthase (1-16:0, 2-18:1, 3-16:0, 4-16:1), mitochondrial membrane (EC 2.7.8.41), encoded by CRD1 [I2H4F1_TETBL].
- H2O + cardiolipin (1-16:0, 2-18:1, 3-16:0, 4-16:1) -> H+ + palmitate + monolysocardiolipin (2-18:1, 3-16:0, 4-16:1) in the mitochondrial membrane. CL (1-16:0, 2-18:1, 3-16:0, 4-16:1) phospholipase (1-position), mitochondrial membrane (EC 3.5.1.-), encoded by CLD1 [I2H681_TETBL].
- H2O + cardiolipin (1-16:0, 2-18:1, 3-16:0, 4-16:1) -> H+ + palmitate + monolysocardiolipin (1-16:0, 2-18:1, 4-16:1) in the mitochondrial membrane. CL (1-16:0, 2-18:1, 3-16:0, 4-16:1) phospholipase (3-position), mitochondrial membrane (EC 3.5.1.-), encoded by CLD1 [I2H681_TETBL].
- CDP-diacylglycerol (1-16:1, 2-18:1) + phosphatidylglycerol (1-16:0, 2-16:1) -> H+ + CMP + cardiolipin (1-16:1, 2-18:1, 3-16:0, 4-16:1) in the mitochondrial membrane. CL synthase (1-16:1, 2-18:1, 3-16:0, 4-16:1), mitochondrial membrane (EC 2.7.8.41), encoded by CRD1 [I2H4F1_TETBL].
- H2O + phosphatidylglycerol (1-16:0, 2-16:1) -> H+ + glycerol 3-phosphate + diglyceride (1-16:0, 2-16:1) in the mitochondrial membrane. PG phospholipase C (1-16:0, 2-16:1), mitochondrial membrane (EC 3.1.4.-), encoded by PGC1 [I2GZ13_TETBL].
- CDP-diacylglycerol (1-16:0, 2-16:1) [mitochondrial membrane] + glycerol 3-phosphate [mitochondrial membrane] + 0.00011871 prot_I2H3M3 [cytoplasm] -> H+ [mitochondrial membrane] + CMP [mitochondrial membrane] + 3-(3-sn-phosphatidyl)-sn-glycerol 1-phosphate (1-16:0, 2-16:1) [mitochondrial membrane]. phosphatidylglycerolphosphate synthase (1-16:0, 2-16:1), mitochondrial membrane (No1), encoded by PGS1 [I2H3M3_TETBL].
- CDP-diacylglycerol (1-16:1, 2-16:1) [mitochondrial membrane] + glycerol 3-phosphate [mitochondrial membrane] + 0.00011871 prot_I2H3M3 [cytoplasm] -> H+ [mitochondrial membrane] + CMP [mitochondrial membrane] + 3-(3-sn-phosphatidyl)-sn-glycerol 1-phosphate (1-16:1, 2-16:1) [mitochondrial membrane]. phosphatidylglycerolphosphate synthase (1-16:1, 2-16:1), mitochondrial membrane (No1), encoded by PGS1 [I2H3M3_TETBL].
- 3-(3-sn-phosphatidyl)-sn-glycerol 1-phosphate (1-16:1, 2-16:1) + H2O -> phosphate + phosphatidylglycerol (1-16:1, 2-16:1) in the mitochondrial membrane. PGP phosphatase (1-16:1, 2-16:1), mitochondrial membrane (EC 3.1.3.27), encoded by GEP4 [I2GVK2_TETBL].
- CDP-diacylglycerol (1-16:0, 2-16:1) + phosphatidylglycerol (1-16:1, 2-16:1) -> H+ + CMP + cardiolipin (1-16:0, 2-16:1, 3-16:1, 4-16:1) in the mitochondrial membrane. CL synthase (1-16:0, 2-16:1, 3-16:1, 4-16:1), mitochondrial membrane (EC 2.7.8.41), encoded by CRD1 [I2H4F1_TETBL].
- CDP-diacylglycerol (1-16:1, 2-16:1) + phosphatidylglycerol (1-16:1, 2-16:1) -> H+ + CMP + cardiolipin (1-16:1, 2-16:1, 3-16:1, 4-16:1) in the mitochondrial membrane. CL synthase (1-16:1, 2-16:1, 3-16:1, 4-16:1), mitochondrial membrane (EC 2.7.8.41), encoded by CRD1 [I2H4F1_TETBL].
- CDP-diacylglycerol (1-18:0, 2-16:1) + phosphatidylglycerol (1-16:1, 2-16:1) -> H+ + CMP + cardiolipin (1-18:0, 2-16:1, 3-16:1, 4-16:1) in the mitochondrial membrane. CL synthase (1-18:0, 2-16:1, 3-16:1, 4-16:1), mitochondrial membrane (EC 2.7.8.41), encoded by CRD1 [I2H4F1_TETBL].
- CDP-diacylglycerol (1-18:1, 2-16:1) + phosphatidylglycerol (1-16:1, 2-16:1) -> H+ + CMP + cardiolipin (1-18:1, 2-16:1, 3-16:1, 4-16:1) in the mitochondrial membrane. CL synthase (1-18:1, 2-16:1, 3-16:1, 4-16:1), mitochondrial membrane (EC 2.7.8.41), encoded by CRD1 [I2H4F1_TETBL].
- CDP-diacylglycerol (1-16:0, 2-18:1) + phosphatidylglycerol (1-16:1, 2-16:1) -> H+ + CMP + cardiolipin (1-16:0, 2-18:1, 3-16:1, 4-16:1) in the mitochondrial membrane. CL synthase (1-16:0, 2-18:1, 3-16:1, 4-16:1), mitochondrial membrane (EC 2.7.8.41), encoded by CRD1 [I2H4F1_TETBL].
- CDP-diacylglycerol (1-16:1, 2-18:1) + phosphatidylglycerol (1-16:1, 2-16:1) -> H+ + CMP + cardiolipin (1-16:1, 2-18:1, 3-16:1, 4-16:1) in the mitochondrial membrane. CL synthase (1-16:1, 2-18:1, 3-16:1, 4-16:1), mitochondrial membrane (EC 2.7.8.41), encoded by CRD1 [I2H4F1_TETBL].
- H2O + phosphatidylglycerol (1-16:1, 2-16:1) -> H+ + glycerol 3-phosphate + diglyceride (1-16:1, 2-16:1) in the mitochondrial membrane. PG phospholipase C (1-16:1, 2-16:1), mitochondrial membrane (EC 3.1.4.-), encoded by PGC1 [I2GZ13_TETBL].
- CDP-diacylglycerol (1-18:0, 2-16:1) [mitochondrial membrane] + glycerol 3-phosphate [mitochondrial membrane] + 0.00011871 prot_I2H3M3 [cytoplasm] -> H+ [mitochondrial membrane] + CMP [mitochondrial membrane] + 3-(3-sn-phosphatidyl)-sn-glycerol 1-phosphate (1-18:0, 2-16:1) [mitochondrial membrane]. phosphatidylglycerolphosphate synthase (1-18:0, 2-16:1), mitochondrial membrane (No1), encoded by PGS1 [I2H3M3_TETBL].
- 3-(3-sn-phosphatidyl)-sn-glycerol 1-phosphate (1-18:0, 2-16:1) + H2O -> phosphate + phosphatidylglycerol (1-18:0, 2-16:1) in the mitochondrial membrane. PGP phosphatase (1-18:0, 2-16:1), mitochondrial membrane (EC 3.1.3.27), encoded by GEP4 [I2GVK2_TETBL].
- CDP-diacylglycerol (1-16:0, 2-16:1) + phosphatidylglycerol (1-18:0, 2-16:1) -> H+ + CMP + cardiolipin (1-16:0, 2-16:1, 3-18:0, 4-16:1) in the mitochondrial membrane. CL synthase (1-16:0, 2-16:1, 3-18:0, 4-16:1), mitochondrial membrane (EC 2.7.8.41), encoded by CRD1 [I2H4F1_TETBL].
- H2O + cardiolipin (1-16:0, 2-16:1, 3-18:0, 4-16:1) -> H+ + palmitate + monolysocardiolipin (2-16:1, 3-18:0, 4-16:1) in the mitochondrial membrane. CL (1-16:0, 2-16:1, 3-18:0, 4-16:1) phospholipase (1-position), mitochondrial membrane (EC 3.5.1.-), encoded by CLD1 [I2H681_TETBL].
- H2O + cardiolipin (1-16:0, 2-16:1, 3-18:0, 4-16:1) -> H+ + stearate + monolysocardiolipin (1-16:0, 2-16:1, 4-16:1) in the mitochondrial membrane. CL (1-16:0, 2-16:1, 3-18:0, 4-16:1) phospholipase (3-position), mitochondrial membrane (EC 3.5.1.-), encoded by CLD1 [I2H681_TETBL].
- CDP-diacylglycerol (1-16:1, 2-16:1) + phosphatidylglycerol (1-18:0, 2-16:1) -> H+ + CMP + cardiolipin (1-16:1, 2-16:1, 3-18:0, 4-16:1) in the mitochondrial membrane. CL synthase (1-16:1, 2-16:1, 3-18:0, 4-16:1), mitochondrial membrane (EC 2.7.8.41), encoded by CRD1 [I2H4F1_TETBL].
- CDP-diacylglycerol (1-18:0, 2-16:1) + phosphatidylglycerol (1-18:0, 2-16:1) -> H+ + CMP + cardiolipin (1-18:0, 2-16:1, 3-18:0, 4-16:1) in the mitochondrial membrane. CL synthase (1-18:0, 2-16:1, 3-18:0, 4-16:1), mitochondrial membrane (EC 2.7.8.41), encoded by CRD1 [I2H4F1_TETBL].
- H2O + cardiolipin (1-18:0, 2-16:1, 3-18:0, 4-16:1) -> H+ + monolysocardiolipin (2-16:1, 3-18:0, 4-16:1) + stearate in the mitochondrial membrane. CL (1-18:0, 2-16:1, 3-18:0, 4-16:1) phospholipase (1-position), mitochondrial membrane (EC 3.5.1.-), encoded by CLD1 [I2H681_TETBL].
- H2O + cardiolipin (1-18:0, 2-16:1, 3-18:0, 4-16:1) -> H+ + stearate + monolysocardiolipin (1-18:0, 2-16:1, 4-16:1) in the mitochondrial membrane. CL (1-18:0, 2-16:1, 3-18:0, 4-16:1) phospholipase (3-position), mitochondrial membrane (EC 3.5.1.-), encoded by CLD1 [I2H681_TETBL].
- CDP-diacylglycerol (1-18:1, 2-16:1) + phosphatidylglycerol (1-18:0, 2-16:1) -> H+ + CMP + cardiolipin (1-18:1, 2-16:1, 3-18:0, 4-16:1) in the mitochondrial membrane. CL synthase (1-18:1, 2-16:1, 3-18:0, 4-16:1), mitochondrial membrane (EC 2.7.8.41), encoded by CRD1 [I2H4F1_TETBL].
- CDP-diacylglycerol (1-16:0, 2-18:1) + phosphatidylglycerol (1-18:0, 2-16:1) -> H+ + CMP + cardiolipin (1-16:0, 2-18:1, 3-18:0, 4-16:1) in the mitochondrial membrane. CL synthase (1-16:0, 2-18:1, 3-18:0, 4-16:1), mitochondrial membrane (EC 2.7.8.41), encoded by CRD1 [I2H4F1_TETBL].
- H2O + cardiolipin (1-16:0, 2-18:1, 3-18:0, 4-16:1) -> H+ + palmitate + monolysocardiolipin (2-18:1, 3-18:0, 4-16:1) in the mitochondrial membrane. CL (1-16:0, 2-18:1, 3-18:0, 4-16:1) phospholipase (1-position), mitochondrial membrane (EC 3.5.1.-), encoded by CLD1 [I2H681_TETBL].
- H2O + cardiolipin (1-16:0, 2-18:1, 3-18:0, 4-16:1) -> H+ + stearate + monolysocardiolipin (1-16:0, 2-18:1, 4-16:1) in the mitochondrial membrane. CL (1-16:0, 2-18:1, 3-18:0, 4-16:1) phospholipase (3-position), mitochondrial membrane (EC 3.5.1.-), encoded by CLD1 [I2H681_TETBL].
- CDP-diacylglycerol (1-16:1, 2-18:1) + phosphatidylglycerol (1-18:0, 2-16:1) -> H+ + CMP + cardiolipin (1-16:1, 2-18:1, 3-18:0, 4-16:1) in the mitochondrial membrane. CL synthase (1-16:1, 2-18:1, 3-18:0, 4-16:1), mitochondrial membrane (EC 2.7.8.41), encoded by CRD1 [I2H4F1_TETBL].
- H2O + phosphatidylglycerol (1-18:0, 2-16:1) -> H+ + glycerol 3-phosphate + diglyceride (1-18:0, 2-16:1) in the mitochondrial membrane. PG phospholipase C (1-18:0, 2-16:1), mitochondrial membrane (EC 3.1.4.-), encoded by PGC1 [I2GZ13_TETBL].
- CDP-diacylglycerol (1-18:1, 2-16:1) [mitochondrial membrane] + glycerol 3-phosphate [mitochondrial membrane] + 0.00011871 prot_I2H3M3 [cytoplasm] -> H+ [mitochondrial membrane] + CMP [mitochondrial membrane] + 3-(3-sn-phosphatidyl)-sn-glycerol 1-phosphate (1-18:1, 2-16:1) [mitochondrial membrane]. phosphatidylglycerolphosphate synthase (1-18:1, 2-16:1), mitochondrial membrane (No1), encoded by PGS1 [I2H3M3_TETBL].
- 3-(3-sn-phosphatidyl)-sn-glycerol 1-phosphate (1-18:1, 2-16:1) + H2O -> phosphate + phosphatidylglycerol (1-18:1, 2-16:1) in the mitochondrial membrane. PGP phosphatase (1-18:1, 2-16:1), mitochondrial membrane (EC 3.1.3.27), encoded by GEP4 [I2GVK2_TETBL].
- CDP-diacylglycerol (1-16:0, 2-16:1) + phosphatidylglycerol (1-18:1, 2-16:1) -> H+ + CMP + cardiolipin (1-16:0, 2-16:1, 3-18:1, 4-16:1) in the mitochondrial membrane. CL synthase (1-16:0, 2-16:1, 3-18:1, 4-16:1), mitochondrial membrane (EC 2.7.8.41), encoded by CRD1 [I2H4F1_TETBL].
- CDP-diacylglycerol (1-16:1, 2-16:1) + phosphatidylglycerol (1-18:1, 2-16:1) -> H+ + CMP + cardiolipin (1-16:1, 2-16:1, 3-18:1, 4-16:1) in the mitochondrial membrane. CL synthase (1-16:1, 2-16:1, 3-18:1, 4-16:1), mitochondrial membrane (EC 2.7.8.41), encoded by CRD1 [I2H4F1_TETBL].
- CDP-diacylglycerol (1-18:0, 2-16:1) + phosphatidylglycerol (1-18:1, 2-16:1) -> H+ + CMP + cardiolipin (1-18:0, 2-16:1, 3-18:1, 4-16:1) in the mitochondrial membrane. CL synthase (1-18:0, 2-16:1, 3-18:1, 4-16:1), mitochondrial membrane (EC 2.7.8.41), encoded by CRD1 [I2H4F1_TETBL].
- CDP-diacylglycerol (1-18:1, 2-16:1) + phosphatidylglycerol (1-18:1, 2-16:1) -> H+ + CMP + cardiolipin (1-18:1, 2-16:1, 3-18:1, 4-16:1) in the mitochondrial membrane. CL synthase (1-18:1, 2-16:1, 3-18:1, 4-16:1), mitochondrial membrane (EC 2.7.8.41), encoded by CRD1 [I2H4F1_TETBL].
- CDP-diacylglycerol (1-16:0, 2-18:1) + phosphatidylglycerol (1-18:1, 2-16:1) -> H+ + CMP + cardiolipin (1-16:0, 2-18:1, 3-18:1, 4-16:1) in the mitochondrial membrane. CL synthase (1-16:0, 2-18:1, 3-18:1, 4-16:1), mitochondrial membrane (EC 2.7.8.41), encoded by CRD1 [I2H4F1_TETBL].
- CDP-diacylglycerol (1-16:1, 2-18:1) + phosphatidylglycerol (1-18:1, 2-16:1) -> H+ + CMP + cardiolipin (1-16:1, 2-18:1, 3-18:1, 4-16:1) in the mitochondrial membrane. CL synthase (1-16:1, 2-18:1, 3-18:1, 4-16:1), mitochondrial membrane (EC 2.7.8.41), encoded by CRD1 [I2H4F1_TETBL].
- H2O + phosphatidylglycerol (1-18:1, 2-16:1) -> H+ + glycerol 3-phosphate + diglyceride (1-18:1, 2-16:1) in the mitochondrial membrane. PG phospholipase C (1-18:1, 2-16:1), mitochondrial membrane (EC 3.1.4.-), encoded by PGC1 [I2GZ13_TETBL].
- CDP-diacylglycerol (1-16:0, 2-18:1) [mitochondrial membrane] + glycerol 3-phosphate [mitochondrial membrane] + 0.00011871 prot_I2H3M3 [cytoplasm] -> H+ [mitochondrial membrane] + CMP [mitochondrial membrane] + 3-(3-sn-phosphatidyl)-sn-glycerol 1-phosphate (1-16:0, 2-18:1) [mitochondrial membrane]. phosphatidylglycerolphosphate synthase (1-16:0, 2-18:1), mitochondrial membrane (No1), encoded by PGS1 [I2H3M3_TETBL].
- 3-(3-sn-phosphatidyl)-sn-glycerol 1-phosphate (1-16:0, 2-18:1) + H2O -> phosphate + phosphatidylglycerol (1-16:0, 2-18:1) in the mitochondrial membrane. PGP phosphatase (1-16:0, 2-18:1), mitochondrial membrane (EC 3.1.3.27), encoded by GEP4 [I2GVK2_TETBL].
- CDP-diacylglycerol (1-16:0, 2-16:1) + phosphatidylglycerol (1-16:0, 2-18:1) -> H+ + CMP + cardiolipin (1-16:0, 2-16:1, 3-16:0, 4-18:1) in the mitochondrial membrane. CL synthase (1-16:0, 2-16:1, 3-16:0, 4-18:1), mitochondrial membrane (EC 2.7.8.41), encoded by CRD1 [I2H4F1_TETBL].
- H2O + cardiolipin (1-16:0, 2-16:1, 3-16:0, 4-18:1) -> H+ + palmitate + monolysocardiolipin (2-16:1, 3-16:0, 4-18:1) in the mitochondrial membrane. CL (1-16:0, 2-16:1, 3-16:0, 4-18:1) phospholipase (1-position), mitochondrial membrane (EC 3.5.1.-), encoded by CLD1 [I2H681_TETBL].
- H2O + cardiolipin (1-16:0, 2-16:1, 3-16:0, 4-18:1) -> H+ + palmitate + monolysocardiolipin (1-16:0, 2-16:1, 4-18:1) in the mitochondrial membrane. CL (1-16:0, 2-16:1, 3-16:0, 4-18:1) phospholipase (3-position), mitochondrial membrane (EC 3.5.1.-), encoded by CLD1 [I2H681_TETBL].
- CDP-diacylglycerol (1-16:1, 2-16:1) + phosphatidylglycerol (1-16:0, 2-18:1) -> H+ + CMP + cardiolipin (1-16:1, 2-16:1, 3-16:0, 4-18:1) in the mitochondrial membrane. CL synthase (1-16:1, 2-16:1, 3-16:0, 4-18:1), mitochondrial membrane (EC 2.7.8.41), encoded by CRD1 [I2H4F1_TETBL].
- CDP-diacylglycerol (1-18:0, 2-16:1) + phosphatidylglycerol (1-16:0, 2-18:1) -> H+ + CMP + cardiolipin (1-18:0, 2-16:1, 3-16:0, 4-18:1) in the mitochondrial membrane. CL synthase (1-18:0, 2-16:1, 3-16:0, 4-18:1), mitochondrial membrane (EC 2.7.8.41), encoded by CRD1 [I2H4F1_TETBL].
- H2O + cardiolipin (1-18:0, 2-16:1, 3-16:0, 4-18:1) -> H+ + monolysocardiolipin (2-16:1, 3-16:0, 4-18:1) + stearate in the mitochondrial membrane. CL (1-18:0, 2-16:1, 3-16:0, 4-18:1) phospholipase (1-position), mitochondrial membrane (EC 3.5.1.-), encoded by CLD1 [I2H681_TETBL].
- H2O + cardiolipin (1-18:0, 2-16:1, 3-16:0, 4-18:1) -> H+ + palmitate + monolysocardiolipin (1-18:0, 2-16:1, 4-18:1) in the mitochondrial membrane. CL (1-18:0, 2-16:1, 3-16:0, 4-18:1) phospholipase (3-position), mitochondrial membrane (EC 3.5.1.-), encoded by CLD1 [I2H681_TETBL].
- CDP-diacylglycerol (1-18:1, 2-16:1) + phosphatidylglycerol (1-16:0, 2-18:1) -> H+ + CMP + cardiolipin (1-18:1, 2-16:1, 3-16:0, 4-18:1) in the mitochondrial membrane. CL synthase (1-18:1, 2-16:1, 3-16:0, 4-18:1), mitochondrial membrane (EC 2.7.8.41), encoded by CRD1 [I2H4F1_TETBL].
- CDP-diacylglycerol (1-16:0, 2-18:1) + phosphatidylglycerol (1-16:0, 2-18:1) -> H+ + CMP + cardiolipin (1-16:0, 2-18:1, 3-16:0, 4-18:1) in the mitochondrial membrane. CL synthase (1-16:0, 2-18:1, 3-16:0, 4-18:1), mitochondrial membrane (EC 2.7.8.41), encoded by CRD1 [I2H4F1_TETBL].
- H2O + cardiolipin (1-16:0, 2-18:1, 3-16:0, 4-18:1) -> H+ + palmitate + monolysocardiolipin (2-18:1, 3-16:0, 4-18:1) in the mitochondrial membrane. CL (1-16:0, 2-18:1, 3-16:0, 4-18:1) phospholipase (1-position), mitochondrial membrane (EC 3.5.1.-), encoded by CLD1 [I2H681_TETBL].
- H2O + cardiolipin (1-16:0, 2-18:1, 3-16:0, 4-18:1) -> H+ + palmitate + monolysocardiolipin (1-16:0, 2-18:1, 4-18:1) in the mitochondrial membrane. CL (1-16:0, 2-18:1, 3-16:0, 4-18:1) phospholipase (3-position), mitochondrial membrane (EC 3.5.1.-), encoded by CLD1 [I2H681_TETBL].
- CDP-diacylglycerol (1-16:1, 2-18:1) + phosphatidylglycerol (1-16:0, 2-18:1) -> H+ + CMP + cardiolipin (1-16:1, 2-18:1, 3-16:0, 4-18:1) in the mitochondrial membrane. CL synthase (1-16:1, 2-18:1, 3-16:0, 4-18:1), mitochondrial membrane (EC 2.7.8.41), encoded by CRD1 [I2H4F1_TETBL].
- H2O + phosphatidylglycerol (1-16:0, 2-18:1) -> H+ + glycerol 3-phosphate + diglyceride (1-16:0, 2-18:1) in the mitochondrial membrane. PG phospholipase C (1-16:0, 2-18:1), mitochondrial membrane (EC 3.1.4.-), encoded by PGC1 [I2GZ13_TETBL].
- CDP-diacylglycerol (1-16:1, 2-18:1) [mitochondrial membrane] + glycerol 3-phosphate [mitochondrial membrane] + 0.00011871 prot_I2H3M3 [cytoplasm] -> H+ [mitochondrial membrane] + CMP [mitochondrial membrane] + 3-(3-sn-phosphatidyl)-sn-glycerol 1-phosphate (1-16:1, 2-18:1) [mitochondrial membrane]. phosphatidylglycerolphosphate synthase (1-16:1, 2-18:1), mitochondrial membrane (No1), encoded by PGS1 [I2H3M3_TETBL].
- 3-(3-sn-phosphatidyl)-sn-glycerol 1-phosphate (1-16:1, 2-18:1) + H2O -> phosphate + phosphatidylglycerol (1-16:1, 2-18:1) in the mitochondrial membrane. PGP phosphatase (1-16:1, 2-18:1), mitochondrial membrane (EC 3.1.3.27), encoded by GEP4 [I2GVK2_TETBL].
- CDP-diacylglycerol (1-16:0, 2-16:1) + phosphatidylglycerol (1-16:1, 2-18:1) -> H+ + CMP + cardiolipin (1-16:0, 2-16:1, 3-16:1, 4-18:1) in the mitochondrial membrane. CL synthase (1-16:0, 2-16:1, 3-16:1, 4-18:1), mitochondrial membrane (EC 2.7.8.41), encoded by CRD1 [I2H4F1_TETBL].
- CDP-diacylglycerol (1-16:1, 2-16:1) + phosphatidylglycerol (1-16:1, 2-18:1) -> H+ + CMP + cardiolipin (1-16:1, 2-16:1, 3-16:1, 4-18:1) in the mitochondrial membrane. CL synthase (1-16:1, 2-16:1, 3-16:1, 4-18:1), mitochondrial membrane (EC 2.7.8.41), encoded by CRD1 [I2H4F1_TETBL].
- CDP-diacylglycerol (1-18:0, 2-16:1) + phosphatidylglycerol (1-16:1, 2-18:1) -> H+ + CMP + cardiolipin (1-18:0, 2-16:1, 3-16:1, 4-18:1) in the mitochondrial membrane. CL synthase (1-18:0, 2-16:1, 3-16:1, 4-18:1), mitochondrial membrane (EC 2.7.8.41), encoded by CRD1 [I2H4F1_TETBL].
- CDP-diacylglycerol (1-18:1, 2-16:1) + phosphatidylglycerol (1-16:1, 2-18:1) -> H+ + CMP + cardiolipin (1-18:1, 2-16:1, 3-16:1, 4-18:1) in the mitochondrial membrane. CL synthase (1-18:1, 2-16:1, 3-16:1, 4-18:1), mitochondrial membrane (EC 2.7.8.41), encoded by CRD1 [I2H4F1_TETBL].
- CDP-diacylglycerol (1-16:0, 2-18:1) + phosphatidylglycerol (1-16:1, 2-18:1) -> H+ + CMP + cardiolipin (1-16:0, 2-18:1, 3-16:1, 4-18:1) in the mitochondrial membrane. CL synthase (1-16:0, 2-18:1, 3-16:1, 4-18:1), mitochondrial membrane (EC 2.7.8.41), encoded by CRD1 [I2H4F1_TETBL].
- CDP-diacylglycerol (1-16:1, 2-18:1) + phosphatidylglycerol (1-16:1, 2-18:1) -> H+ + CMP + cardiolipin (1-16:1, 2-18:1, 3-16:1, 4-18:1) in the mitochondrial membrane. CL synthase (1-16:1, 2-18:1, 3-16:1, 4-18:1), mitochondrial membrane (EC 2.7.8.41), encoded by CRD1 [I2H4F1_TETBL].
- H2O + phosphatidylglycerol (1-16:1, 2-18:1) -> H+ + glycerol 3-phosphate + diglyceride (1-16:1, 2-18:1) in the mitochondrial membrane. PG phospholipase C (1-16:1, 2-18:1), mitochondrial membrane (EC 3.1.4.-), encoded by PGC1 [I2GZ13_TETBL].
- FAD [mitochondrion] + glycerol 3-phosphate [mitochondrion] + 7.6628e-05 prot_I2H4C9 [cytoplasm] -> dihydroxyacetone phosphate [mitochondrion] + FADH2 [mitochondrion]. glycerol-3-phosphate dehydrogenase (fad) (No1), encoded by GUT2 [I2H4C9_TETBL].
- dihydroxyacetone phosphate [mitochondrion] + H+ [mitochondrion] + NADH [mitochondrion] + 7.1225e-07 prot_I2H5H2 [cytoplasm] -> glycerol 3-phosphate [mitochondrion] + NAD [mitochondrion]. glycerol-3-phosphate dehydrogenase (NAD) (No1), encoded by GPD2 [I2H5H2_TETBL].
- phosphatidate (1-16:0, 2-16:1) [mitochondrial membrane] + CTP [mitochondrial membrane] + H+ [mitochondrial membrane] + 3.1141e-05 prot_I2H774 [cytoplasm] -> diphosphate [mitochondrial membrane] + CDP-diacylglycerol (1-16:0, 2-16:1) [mitochondrial membrane]. CDP-diacylglycerol synthase (1-16:0, 2-16:1), mitochondrial membrane (No1), encoded by CDS1 [I2H774_TETBL].
- diphosphate [mitochondrial membrane] + CDP-diacylglycerol (1-16:0, 2-16:1) [mitochondrial membrane] + 3.1141e-05 prot_I2H774 [cytoplasm] -> phosphatidate (1-16:0, 2-16:1) [mitochondrial membrane] + CTP [mitochondrial membrane] + H+ [mitochondrial membrane]. CDP-diacylglycerol synthase (1-16:0, 2-16:1), mitochondrial membrane (reversible) (No1), encoded by CDS1 [I2H774_TETBL].
- CTP [mitochondrial membrane] + H+ [mitochondrial membrane] + phosphatidate (1-16:1, 2-16:1) [mitochondrial membrane] + 3.1141e-05 prot_I2H774 [cytoplasm] -> diphosphate [mitochondrial membrane] + CDP-diacylglycerol (1-16:1, 2-16:1) [mitochondrial membrane]. CDP-diacylglycerol synthase (1-16:1, 2-16:1), mitochondrial membrane (No1), encoded by CDS1 [I2H774_TETBL].
- diphosphate [mitochondrial membrane] + CDP-diacylglycerol (1-16:1, 2-16:1) [mitochondrial membrane] + 3.1141e-05 prot_I2H774 [cytoplasm] -> CTP [mitochondrial membrane] + H+ [mitochondrial membrane] + phosphatidate (1-16:1, 2-16:1) [mitochondrial membrane]. CDP-diacylglycerol synthase (1-16:1, 2-16:1), mitochondrial membrane (reversible) (No1), encoded by CDS1 [I2H774_TETBL].
- CTP [mitochondrial membrane] + H+ [mitochondrial membrane] + phosphatidate (1-18:0, 2-16:1) [mitochondrial membrane] + 3.1141e-05 prot_I2H774 [cytoplasm] -> diphosphate [mitochondrial membrane] + CDP-diacylglycerol (1-18:0, 2-16:1) [mitochondrial membrane]. CDP-diacylglycerol synthase (1-18:0, 2-16:1), mitochondrial membrane (No1), encoded by CDS1 [I2H774_TETBL].
- diphosphate [mitochondrial membrane] + CDP-diacylglycerol (1-18:0, 2-16:1) [mitochondrial membrane] + 3.1141e-05 prot_I2H774 [cytoplasm] -> CTP [mitochondrial membrane] + H+ [mitochondrial membrane] + phosphatidate (1-18:0, 2-16:1) [mitochondrial membrane]. CDP-diacylglycerol synthase (1-18:0, 2-16:1), mitochondrial membrane (reversible) (No1), encoded by CDS1 [I2H774_TETBL].
- CTP [mitochondrial membrane] + H+ [mitochondrial membrane] + phosphatidate (1-18:1, 2-16:1) [mitochondrial membrane] + 3.1141e-05 prot_I2H774 [cytoplasm] -> diphosphate [mitochondrial membrane] + CDP-diacylglycerol (1-18:1, 2-16:1) [mitochondrial membrane]. CDP-diacylglycerol synthase (1-18:1, 2-16:1), mitochondrial membrane (No1), encoded by CDS1 [I2H774_TETBL].
- diphosphate [mitochondrial membrane] + CDP-diacylglycerol (1-18:1, 2-16:1) [mitochondrial membrane] + 3.1141e-05 prot_I2H774 [cytoplasm] -> CTP [mitochondrial membrane] + H+ [mitochondrial membrane] + phosphatidate (1-18:1, 2-16:1) [mitochondrial membrane]. CDP-diacylglycerol synthase (1-18:1, 2-16:1), mitochondrial membrane (reversible) (No1), encoded by CDS1 [I2H774_TETBL].
- CTP [mitochondrial membrane] + H+ [mitochondrial membrane] + phosphatidate (1-16:0, 2-18:1) [mitochondrial membrane] + 3.1141e-05 prot_I2H774 [cytoplasm] -> diphosphate [mitochondrial membrane] + CDP-diacylglycerol (1-16:0, 2-18:1) [mitochondrial membrane]. CDP-diacylglycerol synthase (1-16:0, 2-18:1), mitochondrial membrane (No1), encoded by CDS1 [I2H774_TETBL].
- diphosphate [mitochondrial membrane] + CDP-diacylglycerol (1-16:0, 2-18:1) [mitochondrial membrane] + 3.1141e-05 prot_I2H774 [cytoplasm] -> CTP [mitochondrial membrane] + H+ [mitochondrial membrane] + phosphatidate (1-16:0, 2-18:1) [mitochondrial membrane]. CDP-diacylglycerol synthase (1-16:0, 2-18:1), mitochondrial membrane (reversible) (No1), encoded by CDS1 [I2H774_TETBL].
- CTP [mitochondrial membrane] + H+ [mitochondrial membrane] + phosphatidate (1-16:1, 2-18:1) [mitochondrial membrane] + 3.1141e-05 prot_I2H774 [cytoplasm] -> diphosphate [mitochondrial membrane] + CDP-diacylglycerol (1-16:1, 2-18:1) [mitochondrial membrane]. CDP-diacylglycerol synthase (1-16:1, 2-18:1), mitochondrial membrane (No1), encoded by CDS1 [I2H774_TETBL].
- diphosphate [mitochondrial membrane] + CDP-diacylglycerol (1-16:1, 2-18:1) [mitochondrial membrane] + 3.1141e-05 prot_I2H774 [cytoplasm] -> CTP [mitochondrial membrane] + H+ [mitochondrial membrane] + phosphatidate (1-16:1, 2-18:1) [mitochondrial membrane]. CDP-diacylglycerol synthase (1-16:1, 2-18:1), mitochondrial membrane (reversible) (No1), encoded by CDS1 [I2H774_TETBL].